External stimuli response > toxic compounds > arsenic > glutathione-mediated detoxification > phytochelatin synthase (PCS)
Asparagus officinalis, MapMan bin assignment (PLAZA 5.0)

Identifier: 26.7.2.3.1
Parent bin: External stimuli response > toxic compounds > arsenic > glutathione-mediated detoxification

Genes assigned to this bin (1):
- evm.TU.AsparagusV1_Unassigned.729.V1.1
